# Multi-process regulation > phosphatidylinositol and inositol phosphate system > degradation > 5-phosphatase activities > type-II inositol-polyphosphate 5-phosphatase

Organism: Setaria italica
Source: MapMan bin assignment (PLAZA 5.0)

Genes assigned to this bin (3):
- Seita.1G160300
- Seita.2G262300
- Seita.6G217000

Identifier: 27.5.2.4.2
Parent bin: Multi-process regulation > phosphatidylinositol and inositol phosphate system > degradation > 5-phosphatase activities
